EMBL GEMs Anaeroarcus burkinensis DSM 6283: Arginine and proline metabolism
Organism: Anaeroarcus burkinensis DSM 6283
33 reactions and 32 genes.
The model file names no subsystems; reactions are grouped by the subsystem or pathway that their identifiers have in BiGG, VMH, KEGG or MetaCyc, so a group may be only a fragment of its pathway.

1. Acetylornithine deacetylase (ACODA), EC 3.5.1.16
   N2-Acetyl-L-ornithine + H2O => Acetate + Ornithine  (cytosol)
   Genes: WP_027936791.1

2. Ornithine carbamoyltransferase (OCBT), EC 2.1.3.3
   Carbamoyl phosphate + Ornithine <=> L-Citrulline + H+ + Phosphate  (cytosol)
   Genes: WP_027936975.1

3. Argininosuccinate synthase (ARGSS), EC 6.3.4.5
   L-Aspartate + ATP + L-Citrulline => AMP + N(omega)-(L-Arginino)succinate + H+ + Diphosphate  (cytosol)
   Genes: WP_018703325.1

4. Argininosuccinate lyase (ARGSL), EC 4.3.2.1
   N(omega)-(L-Arginino)succinate <=> L-Arginine + Fumarate  (cytosol)
   Genes: WP_018703324.1

5. Arginine decarboxylase (ARGDC), EC 4.1.1.19
   L-Arginine + H+ => Agmatine + CO2  (cytosol)
   Genes: WP_027936963.1

6. Agmatinase (AGMT), EC 3.5.3.11
   Agmatine + H2O => Putrescine + Urea  (cytosol)

7. Putrescine Transaminase (PTRCTA), EC 2.6.1.82
   2-Oxoglutarate + Putrescine => 4-Aminobutanal + L-Glutamate  (cytosol)
   Genes: WP_027937289.1

8. Aminobutyraldehyde dehydrogenase (ABUTD), EC 1.2.1.3
   4-Aminobutanal + H2O + NAD+ => 4-Aminobutanoate + 2 H+ + NADH  (cytosol)
   Genes: WP_027937287.1

9. 4-aminobutyrate transaminase (ABTA), EC 2.6.1.19
   4-Aminobutanoate + 2-Oxoglutarate => L-Glutamate + Succinic semialdehyde  (cytosol)
   Genes: WP_018704375.1 or WP_027936744.1 or WP_027937289.1

10. N-acetylglutamate synthase (ACGS), EC 2.3.1.1
   Acetyl-CoA + L-Glutamate => N-Acetyl-L-glutamate + CoA + H+  (cytosol)
   Genes: WP_018702376.1 or WP_018703329.1

11. Acetylglutamate kinase (ACGK), EC 2.7.2.8
   N-Acetyl-L-glutamate + ATP => N-Acetyl-L-glutamyl 5-phosphate + ADP  (cytosol)
   Genes: WP_018703328.1

12. N-acetyl-g-glutamyl-phosphate reductase (AGPR), EC 1.2.1.38
   N-Acetyl-L-glutamate 5-semialdehyde + NADP+ + Phosphate <=> N-Acetyl-L-glutamyl 5-phosphate + H+ + NADPH  (cytosol)
   Genes: WP_018703330.1

13. Acetylornithine transaminase (ACOTA), EC 2.6.1.11
   N2-Acetyl-L-ornithine + 2-Oxoglutarate <=> N-Acetyl-L-glutamate 5-semialdehyde + L-Glutamate  (cytosol)
   Genes: WP_018703327.1

14. N-acetylornithine deacetylase (NACODA)
   N-Acetyl-L-glutamate 5-semialdehyde + H2O => Acetate + L-Glutamate 5-semialdehyde  (cytosol)
   Genes: WP_027936791.1

15. L-glutamate 5-semialdehyde dehydratase (spontaneous) (G5SADs)
   L-Glutamate 5-semialdehyde => 1-Pyrroline-5-carboxylate + H+ + H2O  (cytosol)
   Genes: none (spontaneous)

16. 1-pyrroline-5-carboxylate dehydrogenase (P5CD), EC 1.5.1.12
   1-Pyrroline-5-carboxylate + 2 H2O + NAD+ => L-Glutamate + H+ + NADH  (cytosol)
   Genes: WP_027936804.1 or WP_027938049.1

17. Glutamate 5-kinase (GLU5K), EC 2.7.2.11
   ATP + L-Glutamate => ADP + L-Glutamate 5-phosphate  (cytosol)
   Genes: WP_018702391.1

18. Glutamate-5-semialdehyde dehydrogenase (G5SD), EC 1.2.1.41
   L-Glutamate 5-phosphate + H+ + NADPH => L-Glutamate 5-semialdehyde + NADP+ + Phosphate  (cytosol)
   Genes: WP_027938187.1

19. 2-keto-4-methylthiobutyrate transamination (UNK3), EC 2.6.1.5, 2.6.1.57
   L-Glutamate + 2-keto-4-methylthiobutyrate => 2-Oxoglutarate + L-Methionine  (cytosol)
   Genes: WP_027937492.1 or WP_027938200.1

20. Pyrroline-5-carboxylate reductase (P5CR), EC 1.5.1.2
   1-Pyrroline-5-carboxylate + 2 H+ + NADPH => NADP+ + L-Proline  (cytosol)
   Genes: WP_018702681.1

21. Pyrroline-5-carboxylate reductase(nadh) (P5CRx), EC 1.5.99.8
   1-Pyrroline-5-carboxylate + 2 H+ + NADH => NAD+ + L-Proline  (cytosol)
   Genes: WP_018702681.1

22. Succinate-semialdehyde dehydrogenase (NAD) (SSALx), EC 1.2.1.24
   H2O + NAD+ + Succinic semialdehyde => 2 H+ + NADH + Succinate  (cytosol)
   Genes: WP_027937287.1 or WP_081411355.1

23. Succinate-semialdehyde dehydrogenase (NADP) (SSALy), EC 1.2.1.79
   H2O + NADP+ + Succinic semialdehyde => 2 H+ + NADPH + Succinate  (cytosol)
   Genes: WP_027937287.1

24. Spermidine synthase (SPMS), EC 2.5.1.16
   S-Adenosylmethioninamine + Putrescine => 5-Methylthioadenosine + H+ + Spermidine  (cytosol)
   Genes: WP_027937271.1

25. Methylthioadenosine nucleosidase (MTAN), EC 3.2.2.9
   5-Methylthioadenosine + H2O => 5-Methylthio-D-ribose + Adenine  (cytosol)
   Genes: WP_027937870.1

26. 5-methylthioribose kinase (MTRK), EC 2.7.1.100
   5-Methylthio-D-ribose + ATP => ADP + H+ + 5-Methylthio-5-deoxy-D-ribose 1-phosphate  (cytosol)
   Genes: WP_027937698.1

27. 5-methylthioribose-1-phosphate isomerase (MTRI), EC 5.3.1.23
   5-Methylthio-5-deoxy-D-ribose 1-phosphate <=> 5-Methylthio-5-deoxy-D-ribulose 1-phosphate  (cytosol)
   Genes: WP_027937412.1 or WP_027937698.1

28. 5-Methylthio-5-deoxy-D-ribulose 1-phosphate dehydratase (MDRPD), EC 4.2.1.109
   5-Methylthio-5-deoxy-D-ribulose 1-phosphate => H2O + 2,3-diketo-5-methylthio-1-phosphopentane  (cytosol)

29. 2,3-diketo-5-methylthio-1-phosphopentane degradation reaction (DKMPPD)
   H2O + O2 + 2,3-diketo-5-methylthio-1-phosphopentane => Formate + 2 H+ + Phosphate + 2-keto-4-methylthiobutyrate  (cytosol)

30. 5  methylthioadenosine phosphorylase (MTAP), EC 2.4.2.28
   5-Methylthioadenosine + Phosphate => Adenine + 5-Methylthio-5-deoxy-D-ribose 1-phosphate  (cytosol)
   Genes: WP_027937411.1

31. Ornithine Decarboxylase (ORNDC), EC 4.1.1.17
   H+ + Ornithine => CO2 + Putrescine  (cytosol)
   Genes: WP_027936963.1 or WP_027937754.1

32. Adenosylmethionine decarboxylase (ADMDC), EC 4.1.1.50
   S-Adenosyl-L-methionine + H+ => S-Adenosylmethioninamine + CO2  (cytosol)
   Genes: WP_018704395.1 or WP_027938356.1

33. Carbamoyl-phosphate synthase (glutamine-hydrolysing) (CBPS), EC 6.3.5.5
   2 ATP + L-Glutamine + H2O + Bicarbonate => 2 ADP + Carbamoyl phosphate + L-Glutamate + 2 H+ + Phosphate  (cytosol)
   Genes: WP_027937473.1 and WP_027937474.1

Genes: WP_018704375.1, WP_027936744.1, WP_027937289.1, WP_027937287.1, WP_018703328.1, WP_018702376.1, WP_018703329.1, WP_027936791.1, WP_018703327.1, WP_018704395.1, WP_027938356.1, WP_018703330.1, WP_027936963.1, WP_018703324.1, WP_018703325.1, WP_027937473.1, WP_027937474.1, WP_027938187.1, WP_018702391.1, WP_027937870.1, WP_027937411.1, WP_027937412.1, WP_027937698.1, WP_027936975.1, WP_027937754.1, WP_027936804.1, WP_027938049.1, WP_018702681.1, WP_027937271.1, WP_081411355.1, WP_027937492.1, WP_027938200.1